Organism: Cupriavidus taiwanensis LMG 19424. Proteins placed by automatic annotation (unreviewed entries).

Other members. Genes: glgB (RALTA_B1366, B3RAN9)

Pathway: glycogen biosynthesis (glycan biosynthesis) in Cupriavidus taiwanensis LMG 19424.
